Organism: Ligilactobacillus pobuzihii. Proteins placed by automatic annotation (unreviewed entries).

Sub-pathway: ppGpp from GTP
Step 1 of 2: GTP diphosphokinase (EC 2.7.6.5). Genes: IV66_GL000123 (A0A0R2LMR2)
  GTP + ATP = guanosine 3'-diphosphate 5'-triphosphate + AMP [RHEA:22088]

Not placed at a step:
Other members. Genes: IV66_GL001390 (A0A0R2LEK2)

Pathway: ppGpp biosynthesis (purine metabolism) in Ligilactobacillus pobuzihii.
